Toll Like Receptor TLR1:TLR2 Cascade

Organism: Danio rerio
Source: Reactome R-DRE-168179; GO: toll-like receptor TLR1:TLR2 signaling pathway (GO:0038123)

Inferred computationally, by protein orthology, from the curated human pathway; names of forms and residue numbers follow that pathway's proteins.

Parent pathway: Toll Like Receptor 2 (TLR2) Cascade
Sub-pathways:
- MyD88:MAL(TIRAP) cascade initiated on plasma membrane

References, PMID: 12975352

Participating genes (sub-pathways included) (64): A0A0N4SUD2, A0A0R4IJE4, A0A0R4IN79, A0A8N7T7L4, E7EYZ1, E7F4Y9, F1QDJ2, F1QIZ9, atf1, casp10, chuk, creb1b, cul1a, dusp3a, dusp4, dusp6, dusp7, fosab, ikbip, ikbkb, ikbkg, irak1, jun, map2k4a, map2k6, map2k7, map3k7, mapk1, mapk11, mapk14a, mapk14b, mapk3, mapk7, mapk8b, mapk9, mapkapk2a, mapkapk3, n4bp1, nlrx1, nod2, pafah1b1a, peli1b, peli2, peli3, ppp2caa, ppp2cb, ppp2r1ba, ppp2r1bb, ppp2r5d, ripk2, rps27a, rps6ka2, rps6ka3a, rps6ka5, skp1, tab2, tab3, traf6, uba52, ubc, ube2na, ube2nb, ube2v1, vrk3